Pathway: Efferocytosis - Shewanella psychropiezotolerans
KEGG pathway spsh04148
Organism: Shewanella psychropiezotolerans (Prokaryotes > Bacteria > other Gammaproteobacteria > Shewanella)
Genes are placed on KEGG's reference pathway by orthology. The organism may not use every step.
Only part of this genome's gene assignments is listed here.
Class: Cellular Processes > Transport and catabolism

Genes
petA (FM037_03690): ubiquinol-cytochrome c reductase iron-sulfur subunit [K00411; EC 7.1.1.8]
